D-alanine biosynthesis in Rufibacter hautae

Class: Amino-acid biosynthesis. Proteins placed by automatic annotation (unreviewed entries).

Sub-pathway: D-alanine from L-alanine
Step 1 of 1: alanine racemase (EC 5.1.1.1). Genes: FOA19_05810 (A0A5B6TL25)
  L-alanine = D-alanine [RHEA:20249]
